A KEGG organism pathway
Organism: Nitrospirillum viridazoti (Prokaryotes > Bacteria > Alphaproteobacteria > Nitrospirillum)
The steps and any description are KEGG's general ones. This genome's genes are matched to them by orthology.

## Reactions
  Androstenedione => Androsta-1,4-diene-3,17-dione. Androstenedione + Acceptor <=> Androsta-1,4-diene-3,17-dione + Reduced acceptor (R09884, EC 1.3.99.4). Catalysed by 3-oxosteroid 1-dehydrogenase: Y958_14880.
  3-Hydroxy-9,10-secoandrosta-1,3,5(10)-triene-9,17-dione => 3,4-Dihydroxy-9,10-secoandrosta-1,3,5(10)-triene-9,17-dione. 3-Hydroxy-9,10-secoandrosta-1,3,5(10)-triene-9,17-dione + Reduced FMN + Oxygen <=> 3,4-Dihydroxy-9,10-secoandrosta-1,3,5(10)-triene-9,17-dione + FMN + H2O (R09819, EC 1.14.14.12). Catalysed by 3-hydroxy-9,10-secoandrosta-1,3,5(10)-triene-9,17-dione monooxygenase: Y958_15320, Y958_27290.
  3-[(3aS,4S,7aS)-7a-Methyl-1,5-dioxo-octahydro-1H-inden-4-yl]propanoate => 3-[(3aS,4S,7aS)-7a-Methyl-1,5-dioxo-octahydro-1H-inden-4-yl]propanoyl-CoA. ATP + 3-[(3aS,4S,7aS)-7a-Methyl-1,5-dioxo-octahydro-1H-inden-4-yl]propanoate + CoA <=> AMP + Diphosphate + 3-[(3aS,4S,7aS)-7a-Methyl-1,5-dioxo-octahydro-1H-inden-4-yl]propanoyl-CoA (R10769, EC 6.2.1.41). Catalysed by HIP---CoA ligase: Y958_14665.
  3-[(3aS,4S,5R,7aS)-5-Hydroxy-7a-methyl-1-oxooctahydro-1H-inden-4-yl]-3-oxopropanoyl-CoA => Acetyl-CoA + (3aS,4S,5R,7aS)-5-Hydroxy-7a-methyl-1-oxooctahydro-1H-indene-4-carboxyl-CoA. 3-[(3aS,4S,5R,7aS)-5-Hydroxy-7a-methyl-1-oxooctahydro-1H-inden-4-yl]-3-oxopropanoyl-CoA + CoA <=> (3aS,4S,5R,7aS)-5-Hydroxy-7a-methyl-1-oxooctahydro-1H-indene-4-carboxyl-CoA + Acetyl-CoA (R13479, EC 2.3.1.16). Catalysed by acetyl-CoA acyltransferase: Y958_02725, Y958_14765.
  9-Carboxy-6-methyl-3,7-dioxononanoyl-CoA => Acetyl-CoA + 7-Carboxy-4-methyl-5-oxoheptanoyl-CoA. 9-Carboxy-6-methyl-3,7-dioxononanoyl-CoA + CoA <=> 7-Carboxy-4-methyl-5-oxoheptanoyl-CoA + Acetyl-CoA (R13483, EC 2.3.1.16). Catalysed by acetyl-CoA acyltransferase: Y958_02725, Y958_14765.
  3,24-Dioxocholest-4-en-26-oyl-CoA => Propanoyl-CoA + 3-Oxochol-4-en-24-oyl-CoA. 3,24-Dioxocholest-4-en-26-oyl-CoA + CoA <=> 3-Oxochol-4-en-24-oyl-CoA + Propanoyl-CoA (R13467, EC 2.3.1.16). Catalysed by acetyl-CoA acyltransferase: Y958_02725, Y958_14765.
  3,22-Dioxochol-4-en-24-oyl-CoA => Acetyl-CoA + 3-Oxopregnene-20-carboxyl-CoA. 3,22-Dioxochol-4-en-24-oyl-CoA + CoA <=> 3-Oxopregnene-20-carboxyl-CoA + Acetyl-CoA (R13471, EC 2.3.1.16). Catalysed by acetyl-CoA acyltransferase: Y958_02725, Y958_14765.

Name of this pathway: Steroid degradation - Nitrospirillum viridazoti
KEGG pathway nao00984
Class: Metabolism > Xenobiotics biodegradation and metabolism
